Malonyl-CoA biosynthesis in Lentilactobacillus hilgardii DSM 20176 = ATCC 8290

Class: Lipid metabolism. Proteins placed by automatic annotation (unreviewed entries).

Sub-pathway: malonyl-CoA from acetyl-CoA
Step 1 of 1: acetyl-CoA carboxytransferase (EC 2.1.3.15). Genes: accD (HMPREF0519_0767, C0XHQ6), accA (HMPREF0519_0768, C0XHQ7)
  N(6)-carboxybiotinyl-L-lysyl-[protein] + acetyl-CoA = N(6)-biotinyl-L-lysyl-[protein] + malonyl-CoA [RHEA:54728]

Not placed at a step:
Other members. Genes: accC (HMPREF0519_0766, C0XHQ5)
